MapMan bin: Amino acid metabolism > biosynthesis > aspartate family > aspartate-derived amino acids > lysine > hydroxy-tetrahydrodihydrodipicolinate reductase
Species: Ostreococcus lucimarinus
Database: MapMan bin assignment (Mercator4 X4, Ensembl Plants 39)
Identifier: 4.1.2.2.3.2
Parent bin: Amino acid metabolism > biosynthesis > aspartate family > aspartate-derived amino acids > lysine

Genes assigned to this bin (1):
- OSTLU_40454 (hypothetical protein)
